One subsystem of 16bestgem Ectocarpus crouaniorum 2c MALE, a genome-scale metabolic model of Ectocarpus crouaniorum: 4 reactions and 30 genes.

1. 2.7.8.11-RXN
   a CDP-diacylglycerol + myo-inositol -> a 1-phosphatidyl-1D-myo-inositol + CMP + H+  (cytosol)
   Genes: (E_crouaniorum_2c_M_contig29_8579_1) or (E_crouaniorum_2c_M_contig47_13364_1) or (E_crouaniorum_2c_M_contig47_13364_1 and E_crouaniorum_2c_M_contig29_8579_1)

2. 1-phosphatidylinositol 4-kinase
   a 1-phosphatidyl-1D-myo-inositol + ATP -> ADP + H+ + a 1-phosphatidyl-1D-myo-inositol 4-phosphate  (cytosol)
   Genes: (E_crouaniorum_2c_M_contig4_11714_1) or (E_crouaniorum_2c_M_contig14_2698_1) or (E_crouaniorum_2c_M_contig50_14364_1) or (E_crouaniorum_2c_M_contig81_17109_1 and E_crouaniorum_2c_M_contig5_14182_1) or (E_crouaniorum_2c_M_contig5_14182_1) or (E_crouaniorum_2c_M_contig81_17109_1) or (E_crouaniorum_2c_M_contig5_14149_1) or (E_crouaniorum_2c_M_contig4_12215_1) or (E_crouaniorum_2c_M_contig42_12651_1) or (E_crouaniorum_2c_M_contig28_8233_1)

3. 1-phosphatidylinositol-4-phosphate 5-kinase
   a 1-phosphatidyl-1D-myo-inositol 4-phosphate + ATP -> a 1-phosphatidyl-1D-myo-inositol 4,5-bisphosphate + ADP + H+  (cytosol)
   Genes: (E_crouaniorum_2c_M_contig39_11419_1) or (E_crouaniorum_2c_M_contig65_16012_1) or (E_crouaniorum_2c_M_contig11_1758_1) or (E_crouaniorum_2c_M_contig32_9885_1) or (E_crouaniorum_2c_M_contig48_13500_1) or (E_crouaniorum_2c_M_contig27_8053_1) or (E_crouaniorum_2c_M_contig40_12331_1) or (E_crouaniorum_2c_M_contig27_8053_1 and E_crouaniorum_2c_M_contig65_16012_1 and E_crouaniorum_2c_M_contig40_12331_1 and E_crouaniorum_2c_M_contig11_1758_1) or (E_crouaniorum_2c_M_contig12_2095_1) or (E_crouaniorum_2c_M_contig12_2147_1) or (E_crouaniorum_2c_M_contig54_14824_1) or (E_crouaniorum_2c_M_contig21_6159_1) or (E_crouaniorum_2c_M_contig30_9519_1) or (E_crouaniorum_2c_M_contig11_1724_1) or (E_crouaniorum_2c_M_contig11_1711_1) or (E_crouaniorum_2c_M_contig27_8053_1 and E_crouaniorum_2c_M_contig11_1758_1) or (E_crouaniorum_2c_M_contig2_5710_1) or (E_crouaniorum_2c_M_contig41_12377_1)

4. 1-phosphatidyl-1D-myo-inositol-4,5-bisphosphate inositoltrisphosphohydrolase
   a 1-phosphatidyl-1D-myo-inositol 4,5-bisphosphate + H2O -> a 1,2-diacyl-sn-glycerol + D-myo-inositol (1,4,5)-trisphosphate + H+  (cytosol)
   Genes: (E_crouaniorum_2c_M_contig42_12721_1) or (E_crouaniorum_2c_M_contig12_1997_1) or (E_crouaniorum_2c_M_contig2_5605_1)

Subsystem: D-myo-inositol (1,4,5)-trisphosphate biosynthesis